Organism: Robinsoniella peoriensis. Proteins placed by automatic annotation (unreviewed entries).

Member: ethanolamine ammonia-lyase (EC 4.3.1.7). Genes: eutC_2 (DSM106044_02172, A0A4U8Q7R0), eutB_2 (DSM106044_02171, A0A4U8Q7V3), eutC_1 (DSM106044_00627, A0A4U8QBT9), eutB_1 (DSM106044_00628, A0A4V6HSD6)
  ethanolamine = acetaldehyde + NH4(+) [RHEA:15313]

Pathway: ethanolamine degradation (amine and polyamine degradation) in Robinsoniella peoriensis.
